Sme2.5_09141.1_g00001.1 targets (part 1 of 2)
Solanum melongena, PlantRegMap

Method: promoter scan with the factor's binding motif, no further support

Genes with the motif in their promoter (1846):
Sme2.5_10514.1_g00002.1, Sme2.5_00899.1_g00010.1, Sme2.5_03648.1_g00001.1, Sme2.5_05067.1_g00001.1, Sme2.5_06917.1_g00003.1, Sme2.5_00317.1_g00009.1, Sme2.5_01232.1_g00001.1, Sme2.5_06775.1_g00003.1, Sme2.5_01190.1_g00004.1, Sme2.5_05523.1_g00002.1, Sme2.5_01002.1_g00006.1, Sme2.5_00532.1_g00006.1, Sme2.5_01690.1_g00008.1, Sme2.5_07313.1_g00006.1, Sme2.5_00422.1_g00015.1, Sme2.5_00862.1_g00002.1, Sme2.5_06487.1_g00003.1, Sme2.5_11789.1_g00002.1, Sme2.5_09284.1_g00002.1, Sme2.5_09474.1_g00002.1, Sme2.5_08254.1_g00005.1, Sme2.5_12728.1_g00001.1, Sme2.5_00748.1_g00019.1, Sme2.5_00051.1_g00010.1, Sme2.5_02433.1_g00016.1,
Sme2.5_24911.1_g00001.1, Sme2.5_04614.1_g00002.1, Sme2.5_09801.1_g00001.1, Sme2.5_02844.1_g00001.1, Sme2.5_00922.1_g00006.1, Sme2.5_13809.1_g00002.1, Sme2.5_01582.1_g00001.1, Sme2.5_24440.1_g00001.1, Sme2.5_07124.1_g00003.1, Sme2.5_14006.1_g00001.1, Sme2.5_01597.1_g00016.1, Sme2.5_04119.1_g00002.1, Sme2.5_02678.1_g00007.1, Sme2.5_10646.1_g00001.1, Sme2.5_01462.1_g00012.1, Sme2.5_00501.1_g00012.1, Sme2.5_08525.1_g00002.1, Sme2.5_04437.1_g00004.1, Sme2.5_15567.1_g00001.1, Sme2.5_01439.1_g00005.1, Sme2.5_05609.1_g00007.1, Sme2.5_01481.1_g00004.1, Sme2.5_05457.1_g00002.1, Sme2.5_00328.1_g00024.1, Sme2.5_09472.1_g00005.1,
Sme2.5_01236.1_g00003.1, Sme2.5_07199.1_g00002.1, Sme2.5_03431.1_g00002.1, Sme2.5_09147.1_g00004.1, Sme2.5_00059.1_g00015.1, Sme2.5_02742.1_g00007.1, Sme2.5_05432.1_g00001.1, Sme2.5_03373.1_g00003.1, Sme2.5_00754.1_g00017.1, Sme2.5_00582.1_g00005.1, Sme2.5_00755.1_g00005.1, Sme2.5_09102.1_g00010.1, Sme2.5_05864.1_g00008.1, Sme2.5_12275.1_g00002.1, Sme2.5_00529.1_g00003.1, Sme2.5_08192.1_g00003.1, Sme2.5_01646.1_g00006.1, Sme2.5_01484.1_g00001.1, Sme2.5_11026.1_g00002.1, Sme2.5_04953.1_g00001.1, Sme2.5_02856.1_g00006.1, Sme2.5_03306.1_g00004.1, Sme2.5_02780.1_g00005.1, Sme2.5_11670.1_g00001.1, Sme2.5_01994.1_g00006.1,
Sme2.5_03273.1_g00001.1, Sme2.5_04880.1_g00001.1, Sme2.5_00351.1_g00009.1, Sme2.5_04718.1_g00011.1, Sme2.5_05967.1_g00004.1, Sme2.5_09935.1_g00002.1, Sme2.5_09123.1_g00001.1, Sme2.5_02752.1_g00007.1, Sme2.5_01789.1_g00007.1, Sme2.5_00634.1_g00013.1, Sme2.5_02251.1_g00005.1, Sme2.5_04204.1_g00007.1, Sme2.5_03202.1_g00002.1, Sme2.5_01917.1_g00010.1, Sme2.5_01236.1_g00002.1, Sme2.5_01667.1_g00006.1, Sme2.5_04103.1_g00005.1, Sme2.5_01430.1_g00004.1, Sme2.5_03368.1_g00006.1, Sme2.5_09100.1_g00002.1, Sme2.5_07055.1_g00003.1, Sme2.5_06499.1_g00002.1, Sme2.5_00717.1_g00006.1, Sme2.5_04582.1_g00006.1, Sme2.5_02138.1_g00007.1,
Sme2.5_02347.1_g00001.1, Sme2.5_07142.1_g00003.1, Sme2.5_00424.1_g00013.1, Sme2.5_10645.1_g00001.1, Sme2.5_04777.1_g00002.1, Sme2.5_02741.1_g00004.1, Sme2.5_01446.1_g00007.1, Sme2.5_20171.1_g00001.1, Sme2.5_03256.1_g00001.1, Sme2.5_08827.1_g00001.1, Sme2.5_03614.1_g00002.1, Sme2.5_01144.1_g00007.1, Sme2.5_04924.1_g00002.1, Sme2.5_08394.1_g00002.1, Sme2.5_04678.1_g00001.1, Sme2.5_00404.1_g00013.1, Sme2.5_02730.1_g00002.1, Sme2.5_01929.1_g00006.1, Sme2.5_02980.1_g00009.1, Sme2.5_00247.1_g00021.1, Sme2.5_00379.1_g00011.1, Sme2.5_18258.1_g00003.1, Sme2.5_08402.1_g00001.1, Sme2.5_06060.1_g00001.1, Sme2.5_19169.1_g00001.1,
Sme2.5_02794.1_g00002.1, Sme2.5_00824.1_g00015.1, Sme2.5_12318.1_g00001.1, Sme2.5_02331.1_g00001.1, Sme2.5_05953.1_g00004.1, Sme2.5_01795.1_g00002.1, Sme2.5_00037.1_g00002.1, Sme2.5_06974.1_g00004.1, Sme2.5_13634.1_g00002.1, Sme2.5_03894.1_g00007.1, Sme2.5_00362.1_g00008.1, Sme2.5_00792.1_g00002.1, Sme2.5_00023.1_g00017.1, Sme2.5_00227.1_g00015.1, Sme2.5_01385.1_g00013.1, Sme2.5_08136.1_g00006.1, Sme2.5_01328.1_g00019.1, Sme2.5_06698.1_g00003.1, Sme2.5_17419.1_g00001.1, Sme2.5_04593.1_g00002.1, Sme2.5_05374.1_g00002.1, Sme2.5_01694.1_g00011.1, Sme2.5_05487.1_g00004.1, Sme2.5_04855.1_g00001.1, Sme2.5_07318.1_g00003.1,
Sme2.5_04172.1_g00003.1, Sme2.5_00258.1_g00007.1, Sme2.5_13149.1_g00001.1, Sme2.5_13582.1_g00001.1, Sme2.5_03677.1_g00004.1, Sme2.5_18627.1_g00001.1, Sme2.5_04081.1_g00001.1, Sme2.5_00008.1_g00013.1, Sme2.5_00655.1_g00006.1, Sme2.5_00252.1_g00003.1, Sme2.5_07465.1_g00001.1, Sme2.5_00875.1_g00007.1, Sme2.5_14245.1_g00002.1, Sme2.5_00308.1_g00010.1, Sme2.5_09510.1_g00001.1, Sme2.5_03200.1_g00004.1, Sme2.5_02231.1_g00004.1, Sme2.5_00823.1_g00020.1, Sme2.5_00508.1_g00006.1, Sme2.5_19955.1_g00001.1, Sme2.5_17209.1_g00001.1, Sme2.5_05983.1_g00003.1, Sme2.5_01416.1_g00006.1, Sme2.5_08108.1_g00003.1, Sme2.5_00111.1_g00018.1,
Sme2.5_02771.1_g00009.1, Sme2.5_08916.1_g00005.1, Sme2.5_03190.1_g00004.1, Sme2.5_00625.1_g00007.1, Sme2.5_07044.1_g00001.1, Sme2.5_04796.1_g00005.1, Sme2.5_01452.1_g00011.1, Sme2.5_01035.1_g00010.1, Sme2.5_04275.1_g00005.1, Sme2.5_10832.1_g00002.1, Sme2.5_07273.1_g00002.1, Sme2.5_00021.1_g00004.1, Sme2.5_00794.1_g00002.1, Sme2.5_11703.1_g00002.1, Sme2.5_05447.1_g00005.1, Sme2.5_08707.1_g00002.1, Sme2.5_00510.1_g00003.1, Sme2.5_04436.1_g00003.1, Sme2.5_05376.1_g00010.1, Sme2.5_02699.1_g00012.1, Sme2.5_27537.1_g00001.1, Sme2.5_08112.1_g00002.1, Sme2.5_16721.1_g00002.1, Sme2.5_15712.1_g00001.1, Sme2.5_00705.1_g00003.1,
Sme2.5_00683.1_g00003.1, Sme2.5_02708.1_g00010.1, Sme2.5_00131.1_g00006.1, Sme2.5_00256.1_g00014.1, Sme2.5_05005.1_g00001.1, Sme2.5_11946.1_g00001.1, Sme2.5_02217.1_g00005.1, Sme2.5_01433.1_g00004.1, Sme2.5_14978.1_g00001.1, Sme2.5_17304.1_g00001.1, Sme2.5_01270.1_g00002.1, Sme2.5_01241.1_g00001.1, Sme2.5_00429.1_g00020.1, Sme2.5_04061.1_g00005.1, Sme2.5_03747.1_g00002.1, Sme2.5_08912.1_g00003.1, Sme2.5_00818.1_g00002.1, Sme2.5_02277.1_g00001.1, Sme2.5_10192.1_g00001.1, Sme2.5_01902.1_g00006.1, Sme2.5_05588.1_g00006.1, Sme2.5_00108.1_g00013.1, Sme2.5_10163.1_g00002.1, Sme2.5_00073.1_g00004.1, Sme2.5_02146.1_g00003.1,
Sme2.5_00964.1_g00003.1, Sme2.5_04039.1_g00003.1, Sme2.5_04539.1_g00002.1, Sme2.5_05630.1_g00003.1, Sme2.5_02109.1_g00007.1, Sme2.5_01980.1_g00010.1, Sme2.5_02004.1_g00006.1, Sme2.5_03924.1_g00002.1, Sme2.5_02991.1_g00002.1, Sme2.5_29368.1_g00001.1, Sme2.5_16153.1_g00002.1, Sme2.5_03951.1_g00004.1, Sme2.5_10281.1_g00003.1, Sme2.5_00947.1_g00005.1, Sme2.5_01073.1_g00006.1, Sme2.5_04081.1_g00002.1, Sme2.5_00297.1_g00010.1, Sme2.5_00017.1_g00030.1, Sme2.5_02108.1_g00002.1, Sme2.5_22083.1_g00002.1, Sme2.5_01811.1_g00020.1, Sme2.5_09472.1_g00003.1, Sme2.5_00225.1_g00014.1, Sme2.5_03564.1_g00001.1, Sme2.5_01172.1_g00006.1,
Sme2.5_01953.1_g00005.1, Sme2.5_01005.1_g00015.1, Sme2.5_08959.1_g00001.1, Sme2.5_00178.1_g00002.1, Sme2.5_02550.1_g00007.1, Sme2.5_00350.1_g00006.1, Sme2.5_01240.1_g00004.1, Sme2.5_00241.1_g00012.1, Sme2.5_04470.1_g00002.1, Sme2.5_02742.1_g00004.1, Sme2.5_00401.1_g00007.1, Sme2.5_12968.1_g00002.1, Sme2.5_12828.1_g00002.1, Sme2.5_06376.1_g00002.1, Sme2.5_16439.1_g00001.1, Sme2.5_04652.1_g00001.1, Sme2.5_00009.1_g00039.1, Sme2.5_01870.1_g00001.1, Sme2.5_05703.1_g00004.1, Sme2.5_06276.1_g00003.1, Sme2.5_02106.1_g00006.1, Sme2.5_00768.1_g00005.1, Sme2.5_22194.1_g00001.1, Sme2.5_09472.1_g00002.1, Sme2.5_05281.1_g00005.1,
Sme2.5_12256.1_g00001.1, Sme2.5_00272.1_g00008.1, Sme2.5_09648.1_g00003.1, Sme2.5_04975.1_g00001.1, Sme2.5_01333.1_g00015.1, Sme2.5_01837.1_g00006.1, Sme2.5_00545.1_g00013.1, Sme2.5_07345.1_g00001.1, Sme2.5_05738.1_g00001.1, Sme2.5_00015.1_g00006.1, Sme2.5_06841.1_g00005.1, Sme2.5_10081.1_g00002.1, Sme2.5_02467.1_g00003.1, Sme2.5_03465.1_g00005.1, Sme2.5_10815.1_g00001.1, Sme2.5_05721.1_g00008.1, Sme2.5_15116.1_g00001.1, Sme2.5_20808.1_g00001.1, Sme2.5_01043.1_g00002.1, Sme2.5_20423.1_g00001.1, Sme2.5_01362.1_g00008.1, Sme2.5_09497.1_g00002.1, Sme2.5_09487.1_g00001.1, Sme2.5_00129.1_g00007.1, Sme2.5_00848.1_g00011.1,
Sme2.5_00910.1_g00001.1, Sme2.5_01510.1_g00001.1, Sme2.5_00102.1_g00018.1, Sme2.5_05797.1_g00003.1, Sme2.5_02267.1_g00001.1, Sme2.5_06195.1_g00002.1, Sme2.5_06952.1_g00002.1, Sme2.5_00320.1_g00007.1, Sme2.5_06616.1_g00003.1, Sme2.5_03141.1_g00005.1, Sme2.5_00404.1_g00009.1, Sme2.5_04000.1_g00005.1, Sme2.5_02375.1_g00007.1, Sme2.5_02465.1_g00004.1, Sme2.5_03616.1_g00004.1, Sme2.5_01981.1_g00003.1, Sme2.5_03772.1_g00010.1, Sme2.5_03027.1_g00014.1, Sme2.5_02696.1_g00003.1, Sme2.5_14335.1_g00002.1, Sme2.5_00305.1_g00002.1, Sme2.5_00014.1_g00001.1, Sme2.5_14820.1_g00002.1, Sme2.5_02538.1_g00007.1, Sme2.5_00610.1_g00001.1,
Sme2.5_13287.1_g00002.1, Sme2.5_12531.1_g00004.1, Sme2.5_07829.1_g00003.1, Sme2.5_01442.1_g00009.1, Sme2.5_14874.1_g00001.1, Sme2.5_03105.1_g00002.1, Sme2.5_00843.1_g00007.1, Sme2.5_00639.1_g00009.1, Sme2.5_05509.1_g00003.1, Sme2.5_06036.1_g00003.1, Sme2.5_01179.1_g00009.1, Sme2.5_01574.1_g00004.1, Sme2.5_17738.1_g00001.1, Sme2.5_14103.1_g00001.1, Sme2.5_06247.1_g00003.1, Sme2.5_17190.1_g00002.1, Sme2.5_11729.1_g00001.1, Sme2.5_03043.1_g00002.1, Sme2.5_08070.1_g00002.1, Sme2.5_02071.1_g00011.1, Sme2.5_06089.1_g00001.1, Sme2.5_11014.1_g00002.1, Sme2.5_09859.1_g00003.1, Sme2.5_03064.1_g00002.1, Sme2.5_01712.1_g00003.1,
Sme2.5_07070.1_g00002.1, Sme2.5_00933.1_g00011.1, Sme2.5_08178.1_g00002.1, Sme2.5_28762.1_g00001.1, Sme2.5_03214.1_g00016.1, Sme2.5_00343.1_g00012.1, Sme2.5_06786.1_g00003.1, Sme2.5_07755.1_g00002.1, Sme2.5_07083.1_g00003.1, Sme2.5_01433.1_g00007.1, Sme2.5_24831.1_g00001.1, Sme2.5_00579.1_g00012.1, Sme2.5_02788.1_g00007.1, Sme2.5_00377.1_g00014.1, Sme2.5_00831.1_g00010.1, Sme2.5_00754.1_g00018.1, Sme2.5_01264.1_g00007.1, Sme2.5_04499.1_g00001.1, Sme2.5_07612.1_g00002.1, Sme2.5_01125.1_g00005.1, Sme2.5_00895.1_g00005.1, Sme2.5_11334.1_g00002.1, Sme2.5_00060.1_g00031.1, Sme2.5_01542.1_g00009.1, Sme2.5_01674.1_g00008.1,
Sme2.5_04861.1_g00009.1, Sme2.5_02046.1_g00001.1, Sme2.5_04245.1_g00004.1, Sme2.5_24970.1_g00001.1, Sme2.5_02778.1_g00003.1, Sme2.5_00690.1_g00010.1, Sme2.5_01616.1_g00013.1, Sme2.5_00026.1_g00021.1, Sme2.5_10801.1_g00002.1, Sme2.5_11902.1_g00002.1, Sme2.5_00869.1_g00007.1, Sme2.5_06932.1_g00003.1, Sme2.5_02643.1_g00002.1, Sme2.5_12016.1_g00002.1, Sme2.5_00459.1_g00007.1, Sme2.5_02556.1_g00007.1, Sme2.5_07233.1_g00005.1, Sme2.5_16823.1_g00001.1, Sme2.5_00434.1_g00005.1, Sme2.5_00496.1_g00010.1, Sme2.5_02995.1_g00002.1, Sme2.5_01547.1_g00005.1, Sme2.5_00664.1_g00002.1, Sme2.5_03500.1_g00002.1, Sme2.5_00665.1_g00012.1,
Sme2.5_09832.1_g00002.1, Sme2.5_02549.1_g00006.1, Sme2.5_00276.1_g00007.1, Sme2.5_06175.1_g00001.1, Sme2.5_00735.1_g00003.1, Sme2.5_05337.1_g00003.1, Sme2.5_00879.1_g00002.1, Sme2.5_00624.1_g00005.1, Sme2.5_02598.1_g00003.1, Sme2.5_24823.1_g00001.1, Sme2.5_01152.1_g00010.1, Sme2.5_15591.1_g00001.1, Sme2.5_09502.1_g00002.1, Sme2.5_03006.1_g00004.1, Sme2.5_00631.1_g00018.1, Sme2.5_06238.1_g00002.1, Sme2.5_00125.1_g00020.1, Sme2.5_09462.1_g00001.1, Sme2.5_08104.1_g00001.1, Sme2.5_05458.1_g00002.1, Sme2.5_00084.1_g00002.1, Sme2.5_08941.1_g00002.1, Sme2.5_02295.1_g00007.1, Sme2.5_00238.1_g00015.1, Sme2.5_09954.1_g00002.1,
Sme2.5_07644.1_g00002.1, Sme2.5_00407.1_g00025.1, Sme2.5_09887.1_g00002.1, Sme2.5_07724.1_g00004.1, Sme2.5_04308.1_g00006.1, Sme2.5_01363.1_g00012.1, Sme2.5_00046.1_g00016.1, Sme2.5_08106.1_g00005.1, Sme2.5_16942.1_g00002.1, Sme2.5_02747.1_g00005.1, Sme2.5_04609.1_g00002.1, Sme2.5_17509.1_g00001.1, Sme2.5_11172.1_g00001.1, Sme2.5_30351.1_g00001.1, Sme2.5_00885.1_g00006.1, Sme2.5_21725.1_g00002.1, Sme2.5_07277.1_g00004.1, Sme2.5_10807.1_g00002.1, Sme2.5_05013.1_g00002.1, Sme2.5_02489.1_g00005.1, Sme2.5_22168.1_g00001.1, Sme2.5_11303.1_g00001.1, Sme2.5_06396.1_g00002.1, Sme2.5_05276.1_g00005.1, Sme2.5_05485.1_g00004.1,
Sme2.5_03417.1_g00005.1, Sme2.5_00064.1_g00029.1, Sme2.5_07512.1_g00001.1, Sme2.5_18610.1_g00002.1, Sme2.5_08606.1_g00002.1, Sme2.5_14422.1_g00004.1, Sme2.5_00405.1_g00002.1, Sme2.5_15196.1_g00001.1, Sme2.5_03825.1_g00010.1, Sme2.5_03153.1_g00005.1, Sme2.5_08390.1_g00002.1, Sme2.5_17242.1_g00001.1, Sme2.5_04877.1_g00001.1, Sme2.5_02469.1_g00008.1, Sme2.5_03117.1_g00006.1, Sme2.5_00337.1_g00019.1, Sme2.5_08946.1_g00004.1, Sme2.5_28244.1_g00001.1, Sme2.5_00337.1_g00001.1, Sme2.5_00469.1_g00003.1, Sme2.5_00808.1_g00007.1, Sme2.5_00068.1_g00016.1, Sme2.5_04591.1_g00001.1, Sme2.5_01730.1_g00006.1, Sme2.5_09658.1_g00001.1,
Sme2.5_00333.1_g00009.1, Sme2.5_07805.1_g00002.1, Sme2.5_00628.1_g00004.1, Sme2.5_06345.1_g00001.1, Sme2.5_06560.1_g00001.1, Sme2.5_00069.1_g00012.1, Sme2.5_15227.1_g00001.1, Sme2.5_03290.1_g00001.1, Sme2.5_06368.1_g00003.1, Sme2.5_02025.1_g00005.1, Sme2.5_00787.1_g00009.1, Sme2.5_10452.1_g00001.1, Sme2.5_10930.1_g00001.1, Sme2.5_04335.1_g00001.1, Sme2.5_02716.1_g00002.1, Sme2.5_00044.1_g00024.1, Sme2.5_03162.1_g00006.1, Sme2.5_05253.1_g00007.1, Sme2.5_00094.1_g00001.1, Sme2.5_07579.1_g00002.1, Sme2.5_06982.1_g00001.1, Sme2.5_02110.1_g00006.1, Sme2.5_01945.1_g00006.1, Sme2.5_01542.1_g00005.1, Sme2.5_11427.1_g00003.1,
Sme2.5_06182.1_g00003.1, Sme2.5_00257.1_g00013.1, Sme2.5_00508.1_g00003.1, Sme2.5_04555.1_g00001.1, Sme2.5_20382.1_g00002.1, Sme2.5_06535.1_g00001.1, Sme2.5_05254.1_g00002.1, Sme2.5_01053.1_g00006.1, Sme2.5_03408.1_g00003.1, Sme2.5_18338.1_g00001.1, Sme2.5_03471.1_g00005.1, Sme2.5_00170.1_g00004.1, Sme2.5_02133.1_g00004.1, Sme2.5_00712.1_g00009.1, Sme2.5_00372.1_g00014.1, Sme2.5_11179.1_g00003.1, Sme2.5_02677.1_g00014.1, Sme2.5_01369.1_g00008.1, Sme2.5_13051.1_g00001.1, Sme2.5_01207.1_g00017.1, Sme2.5_06939.1_g00003.1, Sme2.5_01806.1_g00007.1, Sme2.5_08514.1_g00001.1, Sme2.5_29610.1_g00001.1, Sme2.5_00584.1_g00021.1,
Sme2.5_03347.1_g00004.1, Sme2.5_02534.1_g00004.1, Sme2.5_17469.1_g00001.1, Sme2.5_02059.1_g00007.1, Sme2.5_06062.1_g00004.1, Sme2.5_18037.1_g00002.1, Sme2.5_03913.1_g00002.1, Sme2.5_01339.1_g00001.1, Sme2.5_02282.1_g00011.1, Sme2.5_00563.1_g00014.1, Sme2.5_00092.1_g00014.1, Sme2.5_12472.1_g00001.1, Sme2.5_01785.1_g00008.1, Sme2.5_04281.1_g00003.1, Sme2.5_02226.1_g00004.1, Sme2.5_02092.1_g00008.1, Sme2.5_01995.1_g00003.1, Sme2.5_04902.1_g00002.1, Sme2.5_04104.1_g00003.1, Sme2.5_00029.1_g00006.1, Sme2.5_01705.1_g00001.1, Sme2.5_03993.1_g00007.1, Sme2.5_03491.1_g00006.1, Sme2.5_02591.1_g00004.1, Sme2.5_09653.1_g00001.1,
Sme2.5_00307.1_g00019.1, Sme2.5_03542.1_g00002.1, Sme2.5_00389.1_g00003.1, Sme2.5_18339.1_g00001.1, Sme2.5_00021.1_g00015.1, Sme2.5_01303.1_g00005.1, Sme2.5_03032.1_g00006.1, Sme2.5_06388.1_g00003.1, Sme2.5_00065.1_g00011.1, Sme2.5_00764.1_g00003.1, Sme2.5_01150.1_g00005.1, Sme2.5_10624.1_g00001.1, Sme2.5_03073.1_g00003.1, Sme2.5_01368.1_g00004.1, Sme2.5_09183.1_g00002.1, Sme2.5_00698.1_g00007.1, Sme2.5_15789.1_g00002.1, Sme2.5_03550.1_g00002.1, Sme2.5_15285.1_g00001.1, Sme2.5_00836.1_g00008.1, Sme2.5_05470.1_g00003.1, Sme2.5_03858.1_g00005.1, Sme2.5_02879.1_g00001.1, Sme2.5_01336.1_g00004.1, Sme2.5_00724.1_g00004.1,
Sme2.5_03014.1_g00008.1, Sme2.5_05536.1_g00001.1, Sme2.5_02433.1_g00012.1, Sme2.5_01166.1_g00005.1, Sme2.5_00130.1_g00012.1, Sme2.5_05824.1_g00001.1, Sme2.5_00328.1_g00019.1, Sme2.5_02206.1_g00001.1, Sme2.5_15898.1_g00002.1, Sme2.5_04843.1_g00008.1, Sme2.5_05801.1_g00002.1, Sme2.5_05374.1_g00005.1, Sme2.5_03764.1_g00002.1, Sme2.5_05883.1_g00004.1, Sme2.5_19577.1_g00001.1, Sme2.5_07359.1_g00002.1, Sme2.5_00212.1_g00023.1, Sme2.5_02960.1_g00005.1, Sme2.5_01509.1_g00003.1, Sme2.5_08267.1_g00002.1, Sme2.5_00542.1_g00017.1, Sme2.5_01153.1_g00007.1, Sme2.5_02177.1_g00001.1, Sme2.5_01385.1_g00012.1, Sme2.5_04000.1_g00004.1,
Sme2.5_11735.1_g00002.1, Sme2.5_00850.1_g00010.1, Sme2.5_00265.1_g00001.1, Sme2.5_00212.1_g00013.1, Sme2.5_00842.1_g00010.1, Sme2.5_01222.1_g00016.1, Sme2.5_02625.1_g00004.1, Sme2.5_09206.1_g00001.1, Sme2.5_00084.1_g00003.1, Sme2.5_09364.1_g00003.1, Sme2.5_01616.1_g00014.1, Sme2.5_04080.1_g00003.1, Sme2.5_01983.1_g00008.1, Sme2.5_04482.1_g00001.1, Sme2.5_00337.1_g00015.1, Sme2.5_04251.1_g00002.1, Sme2.5_02978.1_g00001.1, Sme2.5_05990.1_g00003.1, Sme2.5_04127.1_g00004.1, Sme2.5_01774.1_g00007.1, Sme2.5_05709.1_g00002.1, Sme2.5_03290.1_g00002.1, Sme2.5_06659.1_g00002.1, Sme2.5_05380.1_g00004.1, Sme2.5_02550.1_g00005.1,
Sme2.5_00603.1_g00023.1, Sme2.5_01595.1_g00006.1, Sme2.5_13364.1_g00001.1, Sme2.5_05599.1_g00002.1, Sme2.5_00404.1_g00008.1, Sme2.5_03341.1_g00010.1, Sme2.5_00623.1_g00018.1, Sme2.5_11094.1_g00001.1, Sme2.5_00127.1_g00007.1, Sme2.5_14239.1_g00002.1, Sme2.5_05218.1_g00006.1, Sme2.5_03684.1_g00004.1, Sme2.5_00924.1_g00008.1, Sme2.5_02600.1_g00004.1, Sme2.5_14680.1_g00001.1, Sme2.5_00522.1_g00004.1, Sme2.5_08970.1_g00001.1, Sme2.5_25701.1_g00001.1, Sme2.5_06385.1_g00001.1, Sme2.5_09116.1_g00002.1, Sme2.5_09952.1_g00002.1, Sme2.5_05947.1_g00002.1, Sme2.5_07062.1_g00004.1, Sme2.5_05257.1_g00001.1, Sme2.5_09983.1_g00005.1,
Sme2.5_20074.1_g00001.1, Sme2.5_16246.1_g00001.1, Sme2.5_01596.1_g00007.1, Sme2.5_01758.1_g00007.1, Sme2.5_07378.1_g00002.1, Sme2.5_05697.1_g00003.1, Sme2.5_03592.1_g00005.1, Sme2.5_01009.1_g00009.1, Sme2.5_00113.1_g00019.1, Sme2.5_09299.1_g00002.1, Sme2.5_01771.1_g00001.1, Sme2.5_13178.1_g00001.1, Sme2.5_18216.1_g00001.1, Sme2.5_05586.1_g00004.1, Sme2.5_05847.1_g00002.1, Sme2.5_02822.1_g00004.1, Sme2.5_03794.1_g00001.1, Sme2.5_01687.1_g00007.1, Sme2.5_07098.1_g00002.1, Sme2.5_01062.1_g00001.1, Sme2.5_05055.1_g00002.1, Sme2.5_01410.1_g00001.1, Sme2.5_00620.1_g00006.1, Sme2.5_06189.1_g00003.1, Sme2.5_26526.1_g00001.1,
Sme2.5_02848.1_g00006.1, Sme2.5_18411.1_g00001.1, Sme2.5_03168.1_g00007.1, Sme2.5_11156.1_g00002.1, Sme2.5_01638.1_g00005.1, Sme2.5_09126.1_g00001.1, Sme2.5_03647.1_g00005.1, Sme2.5_07320.1_g00002.1, Sme2.5_01290.1_g00009.1, Sme2.5_08857.1_g00002.1, Sme2.5_02412.1_g00003.1, Sme2.5_00022.1_g00022.1, Sme2.5_01004.1_g00006.1, Sme2.5_09755.1_g00005.1, Sme2.5_00562.1_g00009.1, Sme2.5_01635.1_g00011.1, Sme2.5_03165.1_g00004.1, Sme2.5_00134.1_g00012.1, Sme2.5_01196.1_g00010.1, Sme2.5_02962.1_g00007.1, Sme2.5_00603.1_g00024.1, Sme2.5_08820.1_g00005.1, Sme2.5_00729.1_g00010.1, Sme2.5_06402.1_g00001.1, Sme2.5_00943.1_g00005.1,
Sme2.5_08170.1_g00003.1, Sme2.5_10688.1_g00001.1, Sme2.5_02102.1_g00005.1, Sme2.5_23663.1_g00001.1, Sme2.5_05121.1_g00001.1, Sme2.5_05092.1_g00001.1, Sme2.5_09849.1_g00001.1, Sme2.5_02362.1_g00008.1, Sme2.5_00363.1_g00019.1, Sme2.5_01621.1_g00008.1, Sme2.5_00444.1_g00005.1, Sme2.5_01628.1_g00003.1, Sme2.5_09764.1_g00002.1, Sme2.5_02424.1_g00003.1, Sme2.5_03483.1_g00007.1, Sme2.5_03362.1_g00006.1, Sme2.5_02882.1_g00002.1, Sme2.5_10246.1_g00002.1, Sme2.5_00855.1_g00006.1, Sme2.5_01607.1_g00020.1, Sme2.5_12502.1_g00001.1, Sme2.5_03409.1_g00003.1, Sme2.5_07931.1_g00002.1, Sme2.5_24934.1_g00001.1, Sme2.5_12399.1_g00003.1,
Sme2.5_06868.1_g00001.1, Sme2.5_02269.1_g00008.1, Sme2.5_05660.1_g00001.1, Sme2.5_00488.1_g00002.1, Sme2.5_06443.1_g00001.1, Sme2.5_00449.1_g00002.1, Sme2.5_04053.1_g00003.1, Sme2.5_05532.1_g00004.1, Sme2.5_00238.1_g00016.1, Sme2.5_01544.1_g00005.1, Sme2.5_17921.1_g00002.1, Sme2.5_01832.1_g00002.1, Sme2.5_05535.1_g00002.1, Sme2.5_04768.1_g00002.1, Sme2.5_01190.1_g00003.1, Sme2.5_05082.1_g00004.1, Sme2.5_06863.1_g00001.1, Sme2.5_00556.1_g00004.1, Sme2.5_08140.1_g00004.1, Sme2.5_16368.1_g00002.1, Sme2.5_01021.1_g00008.1, Sme2.5_02985.1_g00005.1, Sme2.5_23087.1_g00001.1, Sme2.5_01428.1_g00012.1, Sme2.5_00652.1_g00008.1,
Sme2.5_01011.1_g00009.1, Sme2.5_01430.1_g00010.1, Sme2.5_06498.1_g00005.1, Sme2.5_00684.1_g00004.1, Sme2.5_08008.1_g00001.1, Sme2.5_08920.1_g00001.1, Sme2.5_00874.1_g00003.1, Sme2.5_04867.1_g00004.1, Sme2.5_04835.1_g00004.1, Sme2.5_13320.1_g00001.1, Sme2.5_01381.1_g00003.1, Sme2.5_06213.1_g00004.1, Sme2.5_06292.1_g00002.1, Sme2.5_02472.1_g00010.1, Sme2.5_04964.1_g00004.1, Sme2.5_04133.1_g00003.1, Sme2.5_06594.1_g00003.1, Sme2.5_04153.1_g00002.1, Sme2.5_03834.1_g00001.1, Sme2.5_04412.1_g00004.1, Sme2.5_04517.1_g00003.1, Sme2.5_00469.1_g00002.1, Sme2.5_01908.1_g00010.1, Sme2.5_00528.1_g00020.1, Sme2.5_01886.1_g00006.1,
Sme2.5_00330.1_g00020.1, Sme2.5_03569.1_g00003.1, Sme2.5_01580.1_g00002.1, Sme2.5_00636.1_g00006.1, Sme2.5_06107.1_g00002.1, Sme2.5_08457.1_g00002.1, Sme2.5_08912.1_g00002.1, Sme2.5_02296.1_g00002.1, Sme2.5_04843.1_g00007.1, Sme2.5_06037.1_g00002.1, Sme2.5_09952.1_g00001.1, Sme2.5_01892.1_g00006.1, Sme2.5_01457.1_g00004.1, Sme2.5_04602.1_g00004.1, Sme2.5_01199.1_g00010.1, Sme2.5_01332.1_g00012.1, Sme2.5_03874.1_g00002.1, Sme2.5_08710.1_g00004.1, Sme2.5_01665.1_g00008.1, Sme2.5_00910.1_g00007.1, Sme2.5_09086.1_g00004.1, Sme2.5_06796.1_g00001.1, Sme2.5_02834.1_g00003.1, Sme2.5_10201.1_g00004.1, Sme2.5_00225.1_g00023.1,
Sme2.5_13790.1_g00001.1, Sme2.5_01428.1_g00011.1, Sme2.5_01603.1_g00001.1, Sme2.5_01471.1_g00001.1, Sme2.5_00038.1_g00011.1, Sme2.5_02557.1_g00015.1, Sme2.5_02270.1_g00005.1, Sme2.5_03046.1_g00002.1, Sme2.5_03790.1_g00001.1, Sme2.5_04540.1_g00003.1, Sme2.5_10847.1_g00006.1, Sme2.5_04509.1_g00003.1, Sme2.5_09700.1_g00001.1, Sme2.5_02349.1_g00007.1, Sme2.5_01111.1_g00002.1, Sme2.5_01448.1_g00010.1, Sme2.5_01914.1_g00003.1, Sme2.5_03479.1_g00005.1, Sme2.5_00307.1_g00003.1, Sme2.5_00917.1_g00009.1, Sme2.5_03265.1_g00004.1, Sme2.5_04556.1_g00004.1, Sme2.5_04442.1_g00009.1, Sme2.5_09212.1_g00004.1, Sme2.5_02414.1_g00006.1,
Sme2.5_06098.1_g00005.1, Sme2.5_04311.1_g00005.1, Sme2.5_05819.1_g00001.1, Sme2.5_06917.1_g00001.1, Sme2.5_00003.1_g00024.1, Sme2.5_13428.1_g00002.1, Sme2.5_02770.1_g00004.1, Sme2.5_05447.1_g00004.1, Sme2.5_13177.1_g00001.1, Sme2.5_05332.1_g00005.1, Sme2.5_14664.1_g00003.1, Sme2.5_18015.1_g00001.1, Sme2.5_00084.1_g00013.1, Sme2.5_00321.1_g00017.1, Sme2.5_00478.1_g00005.1, Sme2.5_08188.1_g00002.1, Sme2.5_07062.1_g00003.1, Sme2.5_12408.1_g00002.1, Sme2.5_08810.1_g00003.1, Sme2.5_03181.1_g00003.1, Sme2.5_03871.1_g00003.1, Sme2.5_01572.1_g00003.1, Sme2.5_06783.1_g00002.1, Sme2.5_01798.1_g00003.1, Sme2.5_00288.1_g00011.1,
Sme2.5_13510.1_g00002.1, Sme2.5_22622.1_g00001.1, Sme2.5_14912.1_g00001.1, Sme2.5_05818.1_g00002.1, Sme2.5_01636.1_g00005.1, Sme2.5_01731.1_g00010.1, Sme2.5_17137.1_g00002.1, Sme2.5_07469.1_g00006.1, Sme2.5_05355.1_g00004.1, Sme2.5_02549.1_g00001.1, Sme2.5_03561.1_g00010.1, Sme2.5_10510.1_g00001.1, Sme2.5_00812.1_g00010.1, Sme2.5_01355.1_g00009.1, Sme2.5_02865.1_g00002.1, Sme2.5_00097.1_g00016.1, Sme2.5_02926.1_g00007.1, Sme2.5_00077.1_g00022.1, Sme2.5_02309.1_g00006.1, Sme2.5_02007.1_g00007.1, Sme2.5_09001.1_g00001.1, Sme2.5_00684.1_g00008.1, Sme2.5_01834.1_g00010.1, Sme2.5_02482.1_g00001.1, Sme2.5_02717.1_g00002.1,
Sme2.5_14524.1_g00001.1, Sme2.5_10329.1_g00002.1, Sme2.5_02247.1_g00002.1, Sme2.5_08145.1_g00001.1, Sme2.5_02435.1_g00001.1, Sme2.5_01958.1_g00006.1, Sme2.5_07081.1_g00005.1, Sme2.5_01203.1_g00005.1, Sme2.5_00389.1_g00012.1, Sme2.5_00074.1_g00022.1, Sme2.5_01596.1_g00008.1, Sme2.5_21316.1_g00001.1, Sme2.5_01792.1_g00008.1, Sme2.5_02983.1_g00003.1, Sme2.5_08626.1_g00002.1, Sme2.5_03810.1_g00007.1, Sme2.5_10652.1_g00001.1, Sme2.5_10727.1_g00002.1, Sme2.5_06444.1_g00003.1, Sme2.5_08713.1_g00004.1, Sme2.5_00222.1_g00010.1, Sme2.5_00941.1_g00001.1, Sme2.5_00151.1_g00003.1, Sme2.5_13547.1_g00001.1, Sme2.5_01111.1_g00006.1,
Sme2.5_04771.1_g00008.1, Sme2.5_01032.1_g00006.1, Sme2.5_00660.1_g00010.1, Sme2.5_01894.1_g00003.1, Sme2.5_04417.1_g00002.1, Sme2.5_07339.1_g00001.1, Sme2.5_15766.1_g00001.1, Sme2.5_02613.1_g00001.1, Sme2.5_28693.1_g00001.1, Sme2.5_11797.1_g00001.1, Sme2.5_07958.1_g00002.1, Sme2.5_00245.1_g00023.1, Sme2.5_00823.1_g00019.1, Sme2.5_06322.1_g00003.1, Sme2.5_03915.1_g00004.1, Sme2.5_00309.1_g00018.1, Sme2.5_04017.1_g00005.1, Sme2.5_14656.1_g00002.1, Sme2.5_06024.1_g00003.1, Sme2.5_00405.1_g00011.1, Sme2.5_00123.1_g00003.1, Sme2.5_09407.1_g00005.1, Sme2.5_03548.1_g00002.1, Sme2.5_01171.1_g00006.1, Sme2.5_11866.1_g00002.1
